Folate Metabolism in Amycolatopsis australiensis DSM 44671
Subsystem of EMBL GEMs Amycolatopsis australiensis DSM 44671, a genome-scale metabolic model of Amycolatopsis australiensis DSM 44671. It holds 15 reactions and 16 genes.
The model file names no subsystems; reactions are grouped by the subsystem or pathway that their identifiers have in BiGG, VMH, KEGG or MetaCyc, so a group may be only a fragment of its pathway.

reaction | equation | compartment | EC | gene rule | PMID
Alkaline phosphatase  Dihydroneopterin | 2-Amino-4-hydroxy-6-(erythro-1,2,3-trihydroxypropyl)dihydropteridine triphosphate + 3 H2O → Dihydroneopterin + 2 H+ + 3 Phosphate | cytosol | 3.1.3.1 | WP_072474982.1 | -
Folate reductase | Nicotinamide adenine dinucleotide phosphate - reduced + Folate → 7,8-Dihydrofolate + Nicotinamide adenine dinucleotide phosphate | cytosol | 1.5.1.3 | WP_072479393.1 | -
Glycolaldehyde dehydrogenase | Glycolaldehyde + H2O + Nicotinamide adenine dinucleotide → Glycolate + 2 H+ + Nicotinamide adenine dinucleotide - reduced | cytosol | 1.2.1.21 | WP_072474606.1 or WP_072476867.1 or WP_072479270.1 | -
2-amino-4-hydroxy-6-hydroxymethyldihydropteridine diphosphokinase | ATP + 2 Amino 4 hydroxy 6 hydroxymethyl 7 8 dihydropteridine → AMP + H+ + 2 Amino 4 hydroxy 6 hydroxymethyl 7 8 dihydropteridine diphosphate | cytosol | - | WP_072475828.1 | -
Dihydropteroate synthase | 4-Aminobenzoate + 2 Amino 4 hydroxy 6 hydroxymethyl 7 8 dihydropteridine diphosphate → Dihydropteroate + Diphosphate | cytosol | 2.5.1.15 | WP_072475826.1 or WP_072481461.1 | -
5 formethyltetrahydrofolate cyclo ligase | 5-Formyltetrahydrofolate + ATP → ADP + 5,10-Methenyltetrahydrofolate + Phosphate | cytosol | 6.3.3.2 | WP_072476238.1 | -
Methenyltetrahydrofolate cyclohydrolase | H2O + 5,10-Methenyltetrahydrofolate ⇌ 10-Formyltetrahydrofolate + H+ | cytosol | 3.5.4.9 | WP_072474661.1 | -
Formyltetrahydrofolate deformylase | 10-Formyltetrahydrofolate + H2O → Formate + H+ + 5,6,7,8-Tetrahydrofolate | cytosol | 3.5.1.10 | WP_072474929.1 or WP_072476876.1 | -
Glycine Cleavage System | Glycine + Nicotinamide adenine dinucleotide + 5,6,7,8-Tetrahydrofolate → CO2 + 5,10-Methylenetetrahydrofolate + Nicotinamide adenine dinucleotide - reduced + Ammonium | cytosol | 2.1.2.10 | WP_072478753.1 | -
Methylenetetrahydrofolate dehydrogenase (NADP) | 5,10-Methylenetetrahydrofolate + Nicotinamide adenine dinucleotide phosphate ⇌ 5,10-Methenyltetrahydrofolate + Nicotinamide adenine dinucleotide phosphate - reduced | cytosol | 1.5.1.5 | WP_072474661.1 | -
Tetrahydrofolate aminomethyltransferase | H2O + 5,10-Methenyltetrahydrofolate → 5-Formyltetrahydrofolate + H+ | cytosol | 2.1.2.10 | WP_072475813.1 | -
Methylenetetrahydrofolate dehydrogenase  NAD | 5,10-Methylenetetrahydrofolate + Nicotinamide adenine dinucleotide → 5,10-Methenyltetrahydrofolate + Nicotinamide adenine dinucleotide - reduced | cytosol | 1.5.1.15 | WP_072474661.1 or WP_072479768.1 | -
5,10-methylenetetrahydrofolate reductase (NADH) | 2 H+ + 5,10-Methylenetetrahydrofolate + Nicotinamide adenine dinucleotide - reduced → 5-Methyltetrahydrofolate + Nicotinamide adenine dinucleotide | cytosol | 1.5.1.20 | WP_072480668.1 | -
5,10-methylenetetrahydrofolate reductase (NADH) | H+ + 5,10-Methylenetetrahydrofolate + Nicotinamide adenine dinucleotide - reduced → 5-Methyltetrahydrofolate + Nicotinamide adenine dinucleotide | cytosol | 1.5.1.20 | WP_072480668.1 | -
5 10 methylenetetrahydrofolatereductase  NADPH | 2 H+ + 5,10-Methylenetetrahydrofolate + Nicotinamide adenine dinucleotide phosphate - reduced → 5-Methyltetrahydrofolate + Nicotinamide adenine dinucleotide phosphate | cytosol | 1.5.1.20 | WP_072480668.1 | -